L-tryptophan degradation via kynurenine pathway in Kitasatospora gansuensis

Class: Amino-acid degradation. Proteins placed by automatic annotation (unreviewed entries).

Sub-pathway: L-kynurenine from L-tryptophan
Step 1 of 2: tryptophan 2,3-dioxygenase (EC 1.13.11.11). Genes: kynA (F4556_005262, A0A7W7SG25)
  L-tryptophan + O2 = N-formyl-L-kynurenine [RHEA:24536]
